Drug metabolism - cytochrome P450 in Kingella bonacorsii
Subsystem of 2796361.3 (emmamglass/ProbioticsAndWomensHealth), a genome-scale metabolic model of Kingella bonacorsii. It holds 4 reactions and 7 genes.
The model file names no subsystems; reactions are grouped by the subsystem or pathway that their identifiers have in BiGG, VMH, KEGG or MetaCyc, so a group may be only a fragment of its pathway.
Gene identifiers with a prefix, such as hsi:BOX17_13615, appear to be sequence matches in KEGG and can belong to other species.

1. 4-Glutathionyl Cyclophosphamide Hydrolase, EC 2.5.1.18
   Aldophosphamide + GSH <-> 4-Glutathionyl cyclophosphamide + H2O  (cytosol)
   Genes: hsi:BOX17_13615 or tcx:Tcr_0347 or cthe:Chro_0852 or koa:H3L93_01730

2. 2-phenyl-1,3-propanediol monocarbamate:NAD+ oxidoreductase, EC 1.1.1.1
   2-Phenyl-1,3-propanediol monocarbamate + NAD <-> 3-Carbamoyl-2-phenylpropionaldehyde + NADH + H+  (cytosol)
   Genes: koa:H3L93_10465 or lfc:LFE_0427 or reh:H16_B1699

3. 4-hydroxy-5-phenyltetrahydro-1,3-oxazin-2-one:NAD+ oxidoreductase, EC 1.1.1.1
   4-Hydroxy-5-phenyltetrahydro-1,3-oxazin-2-one + NAD -> 5-Phenyl-1,3-oxazinane-2,4-dione + NADH + H+  (cytosol)
   Genes: koa:H3L93_10465 or lfc:LFE_0427 or reh:H16_B1699

4. alcophosphamide:NAD+ oxidoreductase, EC 1.1.1.1
   NADH + H+ + Aldophosphamide <-> Alcophosphamide + NAD  (cytosol)
   Genes: koa:H3L93_10465 or lfc:LFE_0427 or reh:H16_B1699